A KEGG organism pathway
Organism: Salinibacter ruber DSM 13855 (Prokaryotes > Bacteria > Rhodothermota > Salinibacter)
Projected from a reference pathway through KEGG orthologs, so not all of it need apply to this organism.

Reactions
- 2,5-Dichloro-carboxymethylenebut-2-en-4-olide => 2,5-Dichloro-4-oxohex-2-enedioate. 2,5-Dichloro-carboxymethylenebut-2-en-4-olide + H2O <=> 2,5-Dichloro-4-oxohex-2-enedioate (R06835, EC 3.1.1.45). Catalysed by carboxymethylenebutenolidase: SRU_1703.
- Chloroacetic acid => Glycolate. Chloroacetic acid + H2O <=> Glycolate + Hydrochloric acid (R05287, EC 3.8.1.2). Catalysed by 2-haloacid dehalogenase: dehII (SRU_1260).
- cis-2-Chloro-4-carboxymethylenebut-2-en-1,4-olide => 2-Chloromaleylacetate. cis-2-Chloro-4-carboxymethylenebut-2-en-1,4-olide + H2O <=> 2-Chloromaleylacetate (R05511, EC 3.1.1.45). Catalysed by carboxymethylenebutenolidase: SRU_1703.
- trans-4-Carboxymethylenebut-2-en-4-olide => 2-Maleylacetate. trans-4-Carboxymethylenebut-2-en-4-olide + H2O <=> 2-Maleylacetate (R06838, EC 3.1.1.45). Catalysed by carboxymethylenebutenolidase: SRU_1703.
- cis-4-Carboxymethylenebut-2-en-4-olide => 2-Maleylacetate. cis-4-Carboxymethylenebut-2-en-4-olide + H2O <=> 2-Maleylacetate (R03893, EC 3.1.1.45). Catalysed by carboxymethylenebutenolidase: SRU_1703.
- Protoanemonin => cis-Acetylacrylate. Protoanemonin + H2O <=> cis-Acetylacrylate (R05510, EC 3.1.1.45). Catalysed by carboxymethylenebutenolidase: SRU_1703.
- 2,3,5-Trichlorodienelactone => 2,3,5-Trichloromaleylacetate. 2,3,5-Trichlorodienelactone + H2O <=> 2,3,5-Trichloromaleylacetate (R09136, EC 3.1.1.45). Catalysed by carboxymethylenebutenolidase: SRU_1703.

Name of this pathway: Chlorocyclohexane and chlorobenzene degradation - Salinibacter ruber DSM 13855
KEGG pathway sru00361
Class: Metabolism > Xenobiotics biodegradation and metabolism
